Styrene degradation - Dietzia kunjamensis
KEGG pathway dkn00643
Organism: Dietzia kunjamensis (Prokaryotes > Bacteria > Actinomycetota > Dietzia)
Derived from the reference map by orthology, which does not show that the pathway is active here.
Class: Metabolism > Xenobiotics biodegradation and metabolism

[Reactions]
Acrylamide => Acrylic acid. Acrylic acid + Ammonia <=> Acrylamide + H2O (R05551, EC 3.5.1.4). Catalysed by amidase: NHB83_02585, NHB83_07315, NHB83_11350, NHB83_12815.
3-Vinylcatechol => 2-Hydroxy-6-oxoocta-2,4,7-trienoate. 3-Vinylcatechol + Oxygen <=> 2-Hydroxy-6-oxoocta-2,4,7-trienoate (R05404, EC 1.13.11.2). Catalysed by catechol 2,3-dioxygenase: NHB83_00900.
Phenylacetaldehyde => Phenylacetic acid. Phenylacetaldehyde + NAD+ + H2O <=> Phenylacetic acid + NADH + H+ (R02536, EC 1.2.1.39). Catalysed by phenylacetaldehyde dehydrogenase: NHB83_12665.
2-Phenylacetamide => Phenylacetic acid. 2-Phenylacetamide + H2O <=> Phenylacetic acid + Ammonia (R02540, EC 3.5.1.4). Catalysed by amidase: NHB83_02585, NHB83_07315, NHB83_11350, NHB83_12815.
